Ligand: thbs4b
Organism: Danio rerio
Protein name: Thrombospondin-4-B

Receptors in cell-cell communication lists:
- ITGA3_ITGB1: listed by CellChatDB; THBS signalling; ecm-receptor; KEGG: mmu04512
- cd36: listed by CellChatDB; THBS signalling; ecm-receptor; KEGG: mmu04512
- itga5: listed by ConnectomeDB2025; inferred from the human pair; PMID 32567740
- itgav+itgb3a: listed by CellChatDB; THBS signalling; ecm-receptor; KEGG: mmu04512
- itgav+itgb3b: listed by CellChatDB; THBS signalling; ecm-receptor; KEGG: mmu04512
- itgb1a: listed by ConnectomeDB2025; inferred from the human pair; PMID 32567740
- itgb5: listed by ConnectomeDB2025; inferred from the human pair; PMID 32567740
- notch1b: listed by ConnectomeDB2025; inferred from the human pair; PMID 23615612
- sdc4: listed by CellChatDB; THBS signalling; ecm-receptor; KEGG: mmu04512